L-aspartate biosynthesis

Organism: Mimulus guttatus
Source: MguttatusCyc enzyme list, placed on PMN pathways by enzyme name (computationally predicted pathway/genome database)

Identifier: ASPARTATESYN-PWY
Synonyms: L-aspartate biosynthesis and degradation
Pathway class: L-aspartate Biosynthesis
Part of: superpathway of L-threonine biosynthesis; superpathway of L-isoleucine biosynthesis I
Linked pathways: L-aspartate -> L-homoserine biosynthesis -> NAD de novo biosynthesis I (from aspartate) -> Amino Acid Biosynthesis -> phosphopantothenate biosynthesis I; oxaloacetate -> TCA cycle I (prokaryotic)
Evidence in the reference record: experimental

Summary (from the reference record of this pathway):
In addition to be a building block for protein synthesis, aspartate, along with glutamate, glutamine, and asparagine are used to transport nitrogen through out the plant, and they represent 70% total free amino acids in Arabidopsis. Nitrogen is first assimilated from the soil into glutamine and glutamate via glutamine synthetase and glutamate synthase, and later into aspartate and asparagine via aspartate aminotransferase and asparagine synthetase. There are six genes in Arabidopsis that encode aspartate aminotransferase, two for the cytosolic isoform (ASP2 and ASP4), two (ASP5 and AtAAT) for the chloroplast, one (ASP1) for mitochondrial, and one (ASP3) for peroxisomal. ASP2 encodes the major cytosolic isoform. It is responsible for synthesizing the bulk of aspartate in the light, which supplies the precursor for asparagine synthesis in the dark[PMID 12068109]. The chloroplast, mitochondrial and peroxisomal isoforms, along with malate dehydrogenase, are predicted to be involved in shuttling reducing powers (NADH) between subcellular compartments via the malate-aspartate shuttle[PMID 16623902].

Reaction steps:
1. oxaloacetate + L-glutamate <=> L-aspartate + 2-oxoglutarate (EC 2.6.1.1; ASPAMINOTRANS-RXN)
   enzyme: aspartate transaminase, encoded by Migut.K00507, Migut.A00003, Migut.E01514, Migut.H02142, Migut.H02387, Migut.F00421, Migut.L00103

Genes (7): Migut.K00507, Migut.A00003, Migut.E01514, Migut.H02142, Migut.H02387, Migut.F00421, Migut.L00103
